D-ribose degradation in Oidiodendron maius Zn

Class: Carbohydrate metabolism. Proteins placed by automatic annotation (unreviewed entries).

Sub-pathway: D-ribose 5-phosphate from beta-D-ribopyranose
Step 2 of 2: ribokinase (EC 2.7.1.15). Genes: OIDMADRAFT_104542 (A0A0C3HAY6), OIDMADRAFT_110789 (A0A0C3I3G6)
  D-ribose + ATP = D-ribose 5-phosphate + ADP + H(+) [RHEA:13697]
